EMBL GEMs Actinopolymorpha cephalotaxi CPCC 202808: Glycolysis / Gluconeogenesis
Organism: Actinopolymorpha cephalotaxi CPCC 202808
22 reactions and 38 genes.
The model file names no subsystems; reactions are grouped by the subsystem or pathway that their identifiers have in BiGG, VMH, KEGG or MetaCyc, so a group may be only a fragment of its pathway.

1. Alcohol dehydrogenase (ethanol, NADP), EC 1.1.1.1, 1.1.1.184, 1.1.1.2
   Ethanol + Nicotinamide adenine dinucleotide phosphate <-> Acetaldehyde + H+ + Nicotinamide adenine dinucleotide phosphate - reduced  (cytosol)
   Genes: WP_092882553.1 or WP_092882603.1

2. Enolase, EC 4.2.1.11
   D-Glycerate 2-phosphate <-> H2O + Phosphoenolpyruvate  (cytosol)
   Genes: WP_092881643.1

3. Pyruvate kinase, EC 2.7.1.40
   ADP + H+ + Phosphoenolpyruvate -> ATP + Pyruvate  (cytosol)
   Genes: WP_092883727.1 or WP_092884761.1

4. L-lactate dehydrogenase, EC 1.1.1.27
   L-Lactate + Nicotinamide adenine dinucleotide <-> H+ + Nicotinamide adenine dinucleotide - reduced + Pyruvate  (cytosol)
   Genes: WP_092883211.1

5. Pyruvate dehydrogenase, EC 2.3.1.12
   Coenzyme A + Nicotinamide adenine dinucleotide + Pyruvate -> Acetyl-CoA + CO2 + Nicotinamide adenine dinucleotide - reduced  (cytosol)
   Genes: WP_092879651.1 and WP_092882924.1 and WP_092883730.1

6. Phosphoenolpyruvate synthase, EC 2.7.9.2
   ATP + H2O + Pyruvate -> AMP + 2 H+ + Phosphoenolpyruvate + Phosphate  (cytosol)
   Genes: WP_092882252.1 or WP_092884511.1

7. Fructose-bisphosphate aldolase, EC 4.1.2.13
   D-Fructose 1,6-bisphosphate <-> Dihydroxyacetone phosphate + Glyceraldehyde 3-phosphate  (cytosol)
   Genes: WP_092884346.1 or WP_092886155.1 or WP_092889492.1

8. Triose-phosphate isomerase, EC 5.3.1.1
   Dihydroxyacetone phosphate <-> Glyceraldehyde 3-phosphate  (cytosol)
   Genes: WP_092883788.1

9. Glyceraldehyde-3-phosphate dehydrogenase, EC 1.2.1.59
   Glyceraldehyde 3-phosphate + Nicotinamide adenine dinucleotide + Phosphate <-> 3-Phospho-D-glyceroyl phosphate + H+ + Nicotinamide adenine dinucleotide - reduced  (cytosol)
   Genes: WP_092883638.1

10. Phosphoglycerate kinase, EC 2.7.2.3
   3-Phospho-D-glycerate + ATP <-> 3-Phospho-D-glyceroyl phosphate + ADP  (cytosol)
   Genes: WP_092883787.1

11. Fructose-bisphosphatase, EC 3.1.3.11
   D-Fructose 1,6-bisphosphate + H2O -> D-Fructose 6-phosphate + Phosphate  (cytosol)
   Genes: WP_092881866.1 or WP_092886762.1

12. Glucose 6 phosphate isomerase, EC 5.3.1.9
   Beta D glucose 6 phosphate <-> D-Fructose 6-phosphate  (cytosol)
   Genes: WP_092883009.1

13. Glucose-6-phosphate isomerase, EC 5.3.1.9
   D-Glucose 6-phosphate <-> D-Fructose 6-phosphate  (cytosol)
   Genes: WP_092883009.1

14. Glycine-cleavage complex, EC 1.8.1.4
   Nicotinamide adenine dinucleotide + Dihydrolipolprotein -> H+ + Nicotinamide adenine dinucleotide - reduced + Lipoylprotein  (cytosol)
   Genes: WP_092889694.1 or (WP_092880544.1 and WP_092889099.1)

15. Hexokinase (D-glucose:ATP), EC 2.7.1.2
   ATP + D-Glucose -> ADP + D-Glucose 6-phosphate + H+  (cytosol)
   Genes: WP_092881707.1 or WP_092884983.1 or WP_092885113.1 or WP_092889644.1

16. PEPCK re, EC 4.1.1.32
   GTP + Oxaloacetate -> CO2 + GDP + Phosphoenolpyruvate  (cytosol)
   Genes: WP_092886387.1

17. Phosphoglycerate mutase, EC 5.4.2.12
   D-Glycerate 2-phosphate <-> 3-Phospho-D-glycerate  (cytosol)
   Genes: WP_092883551.1 or WP_092883817.1 or WP_092886240.1 or WP_092886598.1 or WP_092887544.1 or WP_092887694.1

18. 1,4-alpha-glucan branching enzyme (glycogen -> bglycogen), EC 2.4.1.18
   Glycogen -> Branching glycogen  (cytosol)

19. Glycogen debranching enzyme (bglycogen -> glycogen), EC 2.4.1.18
   Branching glycogen -> Glycogen  (cytosol)
   Genes: WP_092882697.1

20. Glycogen phosphorylase
   Glycogen + Phosphate -> D-Glucose 1-phosphate  (cytosol)
   Genes: WP_092887468.1

21. Glucose-1-phosphate adenylyltransferase, EC 2.7.7.27
   ATP + D-Glucose 1-phosphate + H+ -> ADPglucose + Diphosphate  (cytosol)
   Genes: WP_092886848.1 or WP_092889801.1

22. Glycogen synthase (ADPGlc), EC 2.4.1.21
   ADPglucose -> ADP + Glycogen + H+  (cytosol)

Genes: WP_092882553.1, WP_092882603.1, WP_092881643.1, WP_092884346.1, WP_092886155.1, WP_092889492.1, WP_092881866.1, WP_092886762.1, WP_092883009.1, WP_092883638.1, WP_092889694.1, WP_092880544.1, WP_092889099.1, WP_092887468.1, WP_092882697.1, WP_092886848.1, WP_092889801.1, WP_092881707.1, WP_092884983.1, WP_092885113.1, WP_092889644.1, WP_092883211.1, WP_092879651.1, WP_092882924.1, WP_092883730.1, WP_092886387.1, WP_092883787.1, WP_092883551.1, WP_092883817.1, WP_092886240.1, WP_092886598.1, WP_092887544.1, WP_092887694.1, WP_092882252.1, WP_092884511.1, WP_092883727.1, WP_092884761.1, WP_092883788.1